# Other glycan degradation - Amycolatopsis albispora
KEGG pathway aab00511
Organism: Amycolatopsis albispora (Prokaryotes > Bacteria > Actinomycetota > Amycolatopsis)
The steps and any description are KEGG's general ones. This genome's genes are matched to them by orthology.
Class: Metabolism > Glycan biosynthesis and metabolism

## Genes
  A4R43_01560: alpha-sialidase [K01186; EC 3.2.1.18]
  A4R43_06755: laminin G [K01186; EC 3.2.1.18]
  A4R43_37780: hypothetical protein [K01186; EC 3.2.1.18]
  A4R43_24300: glycoside hydrolase [K01190; EC 3.2.1.23]
  A4R43_14445: beta-N-acetylhexosaminidase [K12373; EC 3.2.1.52]
  A4R43_24165: beta-N-acetylhexosaminidase [K12373; EC 3.2.1.52]
  A4R43_39435: beta-N-acetylhexosaminidase [K12373; EC 3.2.1.52]
